Pathway: O-Antigen repeat unit biosynthesis - Enterococcus rotai
KEGG pathway erx00542
Organism: Enterococcus rotai (Prokaryotes > Bacteria > Bacilli > Enterococcus)
Projected from a reference pathway through KEGG orthologs, so not all of it need apply to this organism.
Only part of this genome's gene assignments is listed here.
Class: Metabolism > Glycan biosynthesis and metabolism

Genes
  ATZ35_09270: UDP-phosphate N-acetyl-glucosaminyl transferase [K02851; EC 2.7.8.33, 2.7.8.35]
